Organism: Gossypium hirsutum
Source: MapMan bin assignment (PLAZA 5.0)

Genes assigned to this bin (1):
- Gohir.D01G116666

MapMan bin: Cellular respiration > oxidative phosphorylation > ATP synthase complex > membrane MF0 subcomplex > subunit b
Identifier: 2.4.6.1.2
Parent bin: Cellular respiration > oxidative phosphorylation > ATP synthase complex > membrane MF0 subcomplex
